tRNA Charging (SMP0386701)

Organism: Campylobacter concisus 13826
Category: Metabolite Pathway / Metabolic
Propagated by homology from SMP0000820

Summary:
This pathway is a compilation of Escherichia coli tRNA charging reactions involving amino acids transported into the cell. The aminoacyl-tRNA synthetase is an enzyme that attaches the appropriate amino acid onto its tRNA by catalyzing the esterification of a specific cognate amino acid or its precursor to one of all its compatible cognate tRNAs to form an aminoacyl-tRNA, which plays an important role in RNA translation. 20 different Aminoacyl-tRNA synthetases can make 20 different types of aa-tRNA for each amino acid according to the genetic code. This process is called "charging" or "loading" the tRNA with amino acid. Ribosome can transfer the amino acid from tRNA to a growing peptide after the tRNA is charged.

Compounds and other labels in the diagram:
Adenosine diphosphate; Adenosine monophosphate; Adenosine triphosphate; Glycine; Glycyl-tRNA(Gly); Hydrogen Ion; L-Alanine; L-Alanyl-tRNA(Ala); L-Arginine; L-Arginyl-tRNA(Arg); L-Asparagine; L-Asparaginyl-tRNA(Asn); L-Aspartic acid; L-Aspartyl-tRNA(Asp); L-Cysteine; L-Cysteinyl-tRNA(Cys); L-Glutamic acid; L-Glutamine; L-Glutaminyl-tRNA(Gln); L-Glutamyl-tRNA(Glu); L-Histidine; L-Histidyl-tRNA(His); L-Isoleucine; L-Isoleucyl-tRNA(Ile); L-Leucine; L-Leucyl-tRNA(Leu); L-Lysine; L-Lysyl-tRNA(Lys); L-Methionine; L-methionyl-tRNA(Met); L-Phenylalanine; L-Phenylalanyl-tRNA(Phe); L-Proline; L-Prolyl-tRNA(Pro); L-Serine; L-Seryl-tRNA(Ser); L-Threonine; L-Threonyl-tRNA(Thr); L-Tryptophan; L-Tryptophyl-tRNA(Trp); L-Tyrosine; L-Tyrosyl-tRNA(Tyr); L-Valine; L-Valyl-tRNA(Val); Phosphate; Pyrophosphate; tRNA(Ala); tRNA(Arg); tRNA(Asn); tRNA(Asp); tRNA(Cys); tRNA(Gln); tRNA(Glu); tRNA(gly); tRNA(His); tRNA(Ile); tRNA(Leu); tRNA(Lys);  tRNA(Met); tRNA(Phe); tRNA(Pro); tRNA(Ser); tRNA(Thr); tRNA(Trp); tRNA(Tyr); tRNA(Val); Water